# Polyketide sugar unit biosynthesis - Caldivirga maquilingensis
KEGG pathway cma00523
Organism: Caldivirga maquilingensis (Prokaryotes > Archaea > Thermoproteota > Caldivirga)
The steps and any description are KEGG's general ones. This genome's genes are matched to them by orthology.
Class: Metabolism > Metabolism of terpenoids and polyketides

## dTDP-L-Rha biosynthesis, Glc-1P => dTDP-L-Rha (module M00793, partly present)
1. D-Glucose 1-phosphate => dTDP-glucose. dTTP + D-Glucose 1-phosphate <=> Diphosphate + dTDP-glucose (R02328, EC 2.7.7.24). Catalysed by glucose-1-phosphate thymidylyltransferase: Cmaq_1475, Cmaq_0529.
2. dTDP-glucose => dTDP-4-oxo-6-deoxy-D-glucose. Reaction R06513. No gene is listed for this step.
3. dTDP-4-oxo-6-deoxy-D-glucose <=> dTDP-4-dehydro-beta-L-rhamnose (R06514, EC 5.1.3.13). Catalysed by dTDP-4-dehydrorhamnose 3,5-epimerase: Cmaq_1473.
4. dTDP-4-dehydro-beta-L-rhamnose => dTDP-L-rhamnose. dTDP-L-rhamnose + NADP+ <=> dTDP-4-dehydro-beta-L-rhamnose + NADPH + H+ (R02777, EC 1.1.1.133). Catalysed by dTDP-4-dehydrorhamnose reductase: Cmaq_1426.

## Compounds on the reference map, across all species
D-Glucose 1-phosphate; dTDP-4-dehydro-beta-L-rhamnose; dTDP-glucose; dTDP-6-deoxy-beta-L-talose; dTDP-L-rhamnose; dTDP-4-amino-4,6-dideoxy-D-glucose; dTDP-D-glucuronate; dTDP-3,4-dioxo-2,6-dideoxy-D-glucose; dTDP-D-fucose; dTDP-4-dimethylamino-4,6-dideoxy-5-C-methyl-D-allose; dTDP-4-oxo-5-C-methyl-L-rhamnose; dTDP-4-amino-4,6-dideoxy-5-C-methyl-D-allose; dTDP-4-oxo-6-deoxy-D-glucose; dTDP-3-oxo-6-deoxy-D-glucose; dTDP-3-oxo-4,6-dideoxy-D-glucose; dTDP-3-amino-3,4,6-trideoxy-D-glucose; dTDP-D-desosamine; dTDP-6-deoxy-D-allose; dTDP-3-methyl-4-oxo-2,6-dideoxy-L-allose; dTDP-L-mycarose; Maltol; dTDP-L-megosamine; dTDP-L-olivose; dTDP-L-oleandrose; dTDP-4-oxo-2,6-dideoxy-D-glucose; dTDP-3-amino-3,6-dideoxy-D-glucose; dTDP-4-oxo-6-deoxy-D-allose; dTDP-4-oxo-2,6-dideoxy-L-mannose; dTDP-4-oxo-2,6-dideoxy-D-allose; dTDP-D-mycaminose; dTDP-3-amino-2,3,6-trideoxy-4-keto-D-glucose; dTDP-5-dimethyl-L-lyxose; dTDP-3-oxo-2,6-dideoxy-D-glucose; dTDP-2,6-dideoxy-D-kanosamine; dTDP-D-angolosamine; dTDP-4-oxo-2,3,6-trideoxy-D-glucose; dTDP-4-amino-2,3,4,6-tetradeoxy-D-glucose; dTDP-D-forosamine; dTDP-3-methyl-4-oxo-2,6-dideoxy-D-glucose; dTDP-3-amino-3,6-dideoxy-alpha-D-galactopyranose; dTDP-3-dimethylamino-3,6-dideoxy-alpha-D-galactopyranose; dTDP-3-dehydro-6-deoxy-alpha-D-galactopyranose; dTDP-3-acetamido-3,6-dideoxy-alpha-D-galactopyranose; dTDP-alpha-D-fucofuranose; dTDP-3-O-methyl-4-oxo-2,6-dideoxy-L-mannose; dTDP-3-N,N-dimethylamino-2,3,6-trideoxy-4-keto-D-glucose; dTDP-3-N,N-dimethylamino-4-oxo-2,3,6-trideoxy-L-allose; dTDP-4-hydroxyamino-4,6-dideoxy-alpha-D-glucose; dTDP-4-deoxy-4-thio-alpha-D-digitoxose; dTDP-3-O-methyl-beta-L-rhamnose; dTDP-4-oxo-alpha-D-xylose; dTDP-4-oxo-2-deoxy-alpha-D-pentos-2-ene; dTDP-4-oxo-2-deoxy-beta-L-xylose; dTDP-4-amino-2,4-dideoxy-beta-L-xylose; dTDP-4-methylamino-2,4-dideoxy-beta-L-xylose; dTDP-4-ethylamino-3-O-methyl-2,4-dideoxy-L-threo-pentopyranose; dTDP-3-methyl-4-oxo-alpha-D-ribopyranose; dTDP-madurosamine

## Related pathways
Novobiocin biosynthesis; Amino sugar and nucleotide sugar metabolism; Streptomycin biosynthesis
